Organism: Pantoea coffeiphila. Proteins placed by automatic annotation (unreviewed entries).

Sub-pathway: L-homoserine from L-aspartate
Step 1 of 3: aspartate kinase (EC 2.7.2.4). Genes: CQW29_26995 (A0A2S9I3G9)
  L-aspartate + ATP = 4-phospho-L-aspartate + ADP [RHEA:23776]
Step 1 of 3: aspartate kinase (EC 2.7.2.4); homoserine dehydrogenase (EC 1.1.1.3). Genes: CQW29_21520 (A0A2S9I6I7), metL (CQW29_19980, A0A2S9I7L3)
  L-aspartate + ATP = 4-phospho-L-aspartate + ADP [RHEA:23776]
  L-homoserine + NAD(+) = L-aspartate 4-semialdehyde + NADH + H(+) [RHEA:15757]
  L-homoserine + NADP(+) = L-aspartate 4-semialdehyde + NADPH + H(+) [RHEA:15761]
Step 2 of 3: aspartate-semialdehyde dehydrogenase (EC 1.2.1.11). Genes: asd (CQW29_07910, A0A2S9IE39)
  L-aspartate 4-semialdehyde + phosphate + NADP(+) = 4-phospho-L-aspartate + NADPH + H(+) [RHEA:24284]

Sub-pathway: L-methionine from L-homocysteine (MetE route)
Step 1 of 1: 5-methyltetrahydropteroyltriglutamate--homocysteine S-methyltransferase (EC 2.1.1.14). Genes: metE (CQW29_23520, A0A2S9I5L8)
  5-methyltetrahydropteroyltri-L-glutamate + L-homocysteine = tetrahydropteroyltri-L-glutamate + L-methionine [RHEA:21196]

Sub-pathway: L-methionine from L-homocysteine (MetH route)
Step 1 of 1: methionine synthase (EC 2.1.1.13). Genes: CQW29_26740 (A0A2S9I3P9)
  (6S)-5-methyl-5,6,7,8-tetrahydrofolate + L-homocysteine = (6S)-5,6,7,8-tetrahydrofolate + L-methionine [RHEA:11172]

Sub-pathway: O-succinyl-L-homoserine from L-homoserine
Step 1 of 1: homoserine O-succinyltransferase (EC 2.3.1.46). Genes: metAS (CQW29_26705, A0A2S9I3V0)
  L-homoserine + succinyl-CoA = O-succinyl-L-homoserine + CoA [RHEA:22008]

Pathway: L-methionine biosynthesis via de novo pathway (amino-acid biosynthesis) in Pantoea coffeiphila.
